Organism: Elaeis guineensis
Source: MapMan bin assignment (PLAZA 5.0)

Cytosolic (30):
p5.00_sc00001_p0117, p5.00_sc00003_p0406, p5.00_sc00004_p0061, p5.00_sc00004_p0188, p5.00_sc00006_p0020, p5.00_sc00007_p0187, p5.00_sc00010_p0129, p5.00_sc00010_p0173, p5.00_sc00012_p0031, p5.00_sc00014_p0015, p5.00_sc00017_p0111, p5.00_sc00019_p0013, p5.00_sc00019_p0093, p5.00_sc00026_p0011, p5.00_sc00033_p0179, p5.00_sc00039_p0172, p5.00_sc00059_p0006, p5.00_sc00068_p0025, p5.00_sc00069_p0064, p5.00_sc00072_p0064, p5.00_sc00072_p0066, p5.00_sc00080_p0017, p5.00_sc00096_p0010, p5.00_sc00099_p0042, p5.00_sc00103_p0105,
p5.00_sc00116_p0014, p5.00_sc00122_p0038, p5.00_sc00130_p0066, p5.00_sc00281_p0001, p5.00_sc00495_p0002

Methylglyoxal degradation (12):
p5.00_sc00276_p0004, p5.00_sc01259_p0001, p5.00_sc00009_p0160, p5.00_sc00115_p0020, p5.00_sc00060_p0076, p5.00_sc00001_p0438, p5.00_sc00166_p0010, p5.00_sc28074_p0001, p5.00_sc00103_p0004, p5.00_sc20080_p0001, p5.00_sc00017_p0050, p5.00_sc00050_p0153

MapMan bin: Cellular respiration > glycolysis
Identifier: 2.1
Parent bin: Cellular respiration
Child terms with annotated genes: Cellular respiration > glycolysis > cytosolic glycolysis (30); Cellular respiration > glycolysis > methylglyoxal degradation (12)
